# Cyanoamino acid metabolism - Mariprofundus aestuarium
KEGG pathway maes00460
Organism: Mariprofundus aestuarium (Prokaryotes > Bacteria > other Pseudomonadota > Mariprofundus)
The steps and any description are KEGG's general ones. This genome's genes are matched to them by orthology.
Class: Metabolism > Metabolism of other amino acids

Reactions:
* L-Asparagine => L-Aspartate. L-Asparagine + H2O <=> L-Aspartate + Ammonia (R00485, EC 3.5.1.1). Catalysed by L-asparaginase: Ga0123461_1206.
* 3-Cyano-L-alanine => gamma-Glutamyl-beta-cyanoalanine. 3-Cyano-L-alanine + L-Glutamate <=> gamma-Glutamyl-beta-cyanoalanine + H2O (R03970, EC 2.3.2.2). Catalysed by gamma-glutamyltranspeptidase / glutathione hydrolase: Ga0123461_1795, Ga0123461_2360.
* 3-Aminopropiononitrile => gamma-Glutamyl-beta-aminopropiononitrile. 3-Aminopropiononitrile + L-Glutamate <=> gamma-Glutamyl-beta-aminopropiononitrile + H2O (R03971, EC 2.3.2.2). Catalysed by gamma-glutamyltranspeptidase / glutathione hydrolase: Ga0123461_1795, Ga0123461_2360.
* Glycine <=> L-Serine. 5,10-Methylenetetrahydrofolate + Glycine + H2O <=> Tetrahydrofolate + L-Serine (R00945, EC 2.1.2.1). Catalysed by glycine hydroxymethyltransferase: Ga0123461_1016.
